One subsystem of EMBL GEMs Actinotalea ferrariae CF5 4, a genome-scale metabolic model of Actinotalea ferrariae CF5 4: 4 reactions and 1 gene.
The model file names no subsystems; reactions are grouped by the subsystem or pathway that their identifiers have in BiGG, VMH, KEGG or MetaCyc, so a group may be only a fragment of its pathway.

reaction | equation | compartment | EC | gene rule | PMID
4 hydroxybenzoate NADPHoxygen oxidoreductase  3 hydroxylating | 4-Hydroxybenzoate + H+ + NADPH + O2 → H2O + NADP+ + 3,4-Dihydroxybenzoate | cytosol | 1.14.13.33 | - | -
Protocatechuate 3 4 dioxygenase | O2 + 3,4-Dihydroxybenzoate → 2 H+ + Cis,cis-Butadiene-1,2,4-tricarboxylate | cytosol | 1.13.11.3 | - | -
MUCCY kt | H+ + Cis,cis-Butadiene-1,2,4-tricarboxylate → 4-Carboxymuconolactone | cytosol | 5.5.1.2 | - | -
3-oxoadipate enol-lactone hydrolase | H2O + 5-Oxo-4,5-dihydrofuran-2-acetate → H+ + 3-Oxoadipate | cytosol | 3.1.1.24 | WP_034223677.1 | -

Subsystem: Aromatic Compounds Degradation, B Ketoadipate pathway